NAD Metabolism in Mucilaginibacter gossypiicola Gh 48
Subsystem of EMBL GEMs Mucilaginibacter gossypiicola Gh 48, a genome-scale metabolic model of Mucilaginibacter gossypiicola Gh 48. It holds 7 reactions and 4 genes.
The model file names no subsystems; reactions are grouped by the subsystem or pathway that their identifiers have in BiGG, VMH, KEGG or MetaCyc, so a group may be only a fragment of its pathway.

- ATP + Deamino-NAD+ + L-Glutamine + H2O => AMP + L-Glutamate + H+ + NAD+ + Diphosphate in the cytosol. Nicotinate-mononucleotide adenylyltransferase (EC 6.3.5.1), encoded by WP_091215672.1.
- ATP + Nicotinate D-ribonucleoside => ADP + H+ + Nicotinate D-ribonucleotide in the cytosol. Nicotinate D-ribonucleotide synthase (ATP) (EC 2.7.1.173), no gene assigned.
- H2O + Nicotinate D-ribonucleotide => Phosphate + Nicotinate D-ribonucleoside in the cytosol. 5'-nucleotidase (EC 3.1.3.5), encoded by WP_091208853.1.
- H2O + NMN => Phosphate + N Ribosylnicotinamide C11H15N2O5 in the cytosol. Nicotinamide ribonucleotide phosphohydrolase (EC 3.1.3.5), encoded by WP_091208853.1.
- Phosphate + N Ribosylnicotinamide C11H15N2O5 <=> H+ + Nicotinamide + Alpha-D-Ribose 1-phosphate in the cytosol. Purine nucleoside phosphorylase (EC 2.4.2.1), encoded by WP_091218692.1.
- H+ + Nicotinamide + 5-Phospho-alpha-D-ribose 1-diphosphate => NMN + Diphosphate in the cytosol. NMN synthetase (EC 2.4.2.12), encoded by WP_091211103.1.
- H+ + Nicotinate + Alpha-D-Ribose 1-phosphate => Phosphate + Nicotinate D-ribonucleoside in the cytosol. Nucleotide phosphatase (EC 2.4.2.1), encoded by WP_091218692.1.